Pathway: Lysine biosynthesis - Rickettsia felis
KEGG pathway rfe00300
Organism: Rickettsia felis (Prokaryotes > Bacteria > Alphaproteobacteria > Rickettsia)
Projected from a reference pathway through KEGG orthologs, so not all of it need apply to this organism.
Class: Metabolism > Amino acid metabolism

Lysine biosynthesis, succinyl-DAP pathway, aspartate => lysine (module M00016, partly present)
1) L-Aspartate => 4-Phospho-L-aspartate. ATP + L-Aspartate <=> ADP + 4-Phospho-L-aspartate (R00480, EC 2.7.2.4). Catalysed by aspartate kinase: lysC (RF_1200).
2) 4-Phospho-L-aspartate => L-Aspartate 4-semialdehyde. L-Aspartate 4-semialdehyde + Orthophosphate + NADP+ <=> 4-Phospho-L-aspartate + NADPH + H+ (R02291, EC 1.2.1.11). Catalysed by aspartate-semialdehyde dehydrogenase: asd (RF_0512).
3) L-Aspartate 4-semialdehyde => (2S,4S)-4-Hydroxy-2,3,4,5-tetrahydrodipicolinate. L-Aspartate 4-semialdehyde + Pyruvate <=> (2S,4S)-4-Hydroxy-2,3,4,5-tetrahydrodipicolinate + H2O (R10147, EC 4.3.3.7). Catalysed by 4-hydroxy-tetrahydrodipicolinate synthase: dapA (RF_0660).
4) (2S,4S)-4-Hydroxy-2,3,4,5-tetrahydrodipicolinate => 2,3,4,5-Tetrahydrodipicolinate. 2,3,4,5-Tetrahydrodipicolinate + NAD+ + H2O <=> (2S,4S)-4-Hydroxy-2,3,4,5-tetrahydrodipicolinate + NADH + H+ (R04198, EC 1.17.1.8). Catalysed by 4-hydroxy-tetrahydrodipicolinate reductase: dapB (RF_1133). Alternatively: 2,3,4,5-Tetrahydrodipicolinate + NADP+ + H2O <=> (2S,4S)-4-Hydroxy-2,3,4,5-tetrahydrodipicolinate + NADPH + H+ (R04199, EC 1.17.1.8). Catalysed by 4-hydroxy-tetrahydrodipicolinate reductase: dapB.
5) 2,3,4,5-Tetrahydrodipicolinate => N-Succinyl-2-L-amino-6-oxoheptanedioate. Succinyl-CoA + 2,3,4,5-Tetrahydrodipicolinate + H2O <=> CoA + N-Succinyl-2-L-amino-6-oxoheptanedioate (R04365, EC 2.3.1.117). Catalysed by 2,3,4,5-tetrahydropyridine-2,6-dicarboxylate N-succinyltransferase: dapD (RF_1073).
6) N-Succinyl-2-L-amino-6-oxoheptanedioate <=> N-Succinyl-LL-2,6-diaminoheptanedioate. Reaction R04475. No gene is listed for this step.
7) N-Succinyl-LL-2,6-diaminoheptanedioate => LL-2,6-Diaminoheptanedioate. N-Succinyl-LL-2,6-diaminoheptanedioate + H2O <=> Succinate + LL-2,6-Diaminoheptanedioate (R02734, EC 3.5.1.18). Catalysed by succinyl-diaminopimelate desuccinylase: dapE (RF_1376).
8) LL-2,6-Diaminoheptanedioate <=> meso-2,6-Diaminoheptanedioate (R02735, EC 5.1.1.7). Catalysed by diaminopimelate epimerase: dapF (RF_0645).
9) meso-2,6-Diaminoheptanedioate => L-Lysine. Reaction R00451. No gene is listed for this step.

Further reactions
- meso-2,6-Diaminoheptanedioate => UDP-N-acetylmuramoyl-L-alanyl-gamma-D-glutamyl-meso-2,6-diaminopimelate. ATP + UDP-N-acetylmuramoyl-L-alanyl-D-glutamate + meso-2,6-Diaminoheptanedioate <=> ADP + Orthophosphate + UDP-N-acetylmuramoyl-L-alanyl-gamma-D-glutamyl-meso-2,6-diaminopimelate (R02788, EC 6.3.2.13). Catalysed by UDP-N-acetylmuramoyl-L-alanyl-D-glutamate--2,6-diaminopimelate ligase: murE (RF_0368).
- UDP-N-acetylmuramoyl-L-alanyl-gamma-D-glutamyl-meso-2,6-diaminopimelate => UDP-N-acetylmuramoyl-L-alanyl-D-glutamyl-6-carboxy-L-lysyl-D-alanyl-D-alanine. ATP + UDP-N-acetylmuramoyl-L-alanyl-gamma-D-glutamyl-meso-2,6-diaminopimelate + D-Alanyl-D-alanine <=> ADP + Orthophosphate + UDP-N-acetylmuramoyl-L-alanyl-D-glutamyl-6-carboxy-L-lysyl-D-alanyl-D-alanine (R04617, EC 6.3.2.10). Catalysed by UDP-N-acetylmuramoyl-tripeptide--D-alanyl-D-alanine ligase: murF (RF_0369).
